L-arginine biosynthesis in Nostocoides japonicum T1-X7

Class: Amino-acid biosynthesis. Proteins placed by automatic annotation (unreviewed entries).

Sub-pathway: N(2)-acetyl-L-ornithine from L-glutamate
Step 1 of 4: amino-acid N-acetyltransferase (EC 2.3.1.1); glutamate N-acetyltransferase (EC 2.3.1.35). Genes: argJ (BN12_1250007, A0A077LWN3)
  L-glutamate + acetyl-CoA = N-acetyl-L-glutamate + CoA + H(+) [RHEA:24292]
  N(2)-acetyl-L-ornithine + L-glutamate = N-acetyl-L-glutamate + L-ornithine [RHEA:15349]
Step 2 of 4: acetylglutamate kinase (EC 2.7.2.8). Genes: argB (BN12_1250006, A0A077LSZ8)
  N-acetyl-L-glutamate + ATP = N-acetyl-L-glutamyl 5-phosphate + ADP [RHEA:14629]
Step 3 of 4: N-acetyl-gamma-glutamyl-phosphate reductase (EC 1.2.1.38). Genes: argC (BN12_1250009, A0A077LTC9)
  N-acetyl-L-glutamate 5-semialdehyde + phosphate + NADP(+) = N-acetyl-L-glutamyl 5-phosphate + NADPH + H(+) [RHEA:21588]
Step 4 of 4: acetylornithine transaminase (EC 2.6.1.11). Genes: argD (BN12_1250005, A0A077LUP9)
  N(2)-acetyl-L-ornithine + 2-oxoglutarate = N-acetyl-L-glutamate 5-semialdehyde + L-glutamate [RHEA:18049]

Sub-pathway: carbamoyl phosphate from bicarbonate
Step 1 of 1: carbamoyl-phosphate synthase (glutamine-hydrolyzing) (EC 6.3.5.5). Genes: pyrAA (BN12_390013, A0A077LZB9)
  hydrogencarbonate + L-glutamine + 2 ATP + H2O = carbamoyl phosphate + L-glutamate + 2 ADP + phosphate + 2 H(+) [RHEA:18633]
  L-glutamine + H2O = L-glutamate + NH4(+) [RHEA:15889]
Step 1 of 1: carbamoyl-phosphate synthase (glutamine-hydrolyzing) (EC 6.3.5.5); carbamoyl-phosphate synthase (ammonia) (EC 6.3.4.16). Genes: pyrAB (BN12_390015, A0A077LYI8)
  hydrogencarbonate + L-glutamine + 2 ATP + H2O = carbamoyl phosphate + L-glutamate + 2 ADP + phosphate + 2 H(+) [RHEA:18633]
  hydrogencarbonate + NH4(+) + 2 ATP = carbamoyl phosphate + 2 ADP + phosphate + 2 H(+) [RHEA:18029]

Sub-pathway: L-arginine from L-ornithine and carbamoyl phosphate
Step 2 of 3: argininosuccinate synthase (EC 6.3.4.5). Genes: argG (BN12_2860012, A0A077LWV7)
  L-citrulline + L-aspartate + ATP = 2-(N(omega)-L-arginino)succinate + AMP + diphosphate + H(+) [RHEA:10932]
Step 3 of 3: argininosuccinate lyase (EC 4.3.2.1). Genes: argH (BN12_1250002, A0A077LWM6)
  2-(N(omega)-L-arginino)succinate = fumarate + L-arginine [RHEA:24020]

Not placed at a step:
Other members. Genes: argR (BN12_1250003, A0A077LWU8)
